Pathway: Biotin metabolism - Phaeobacter inhibens DSM 17395
KEGG pathway pga00780
Organism: Phaeobacter inhibens DSM 17395 (Prokaryotes > Bacteria > Alphaproteobacteria > Phaeobacter)
The steps and any description are KEGG's general ones. This genome's genes are matched to them by orthology.
Class: Metabolism > Metabolism of cofactors and vitamins

Pimeloyl-ACP biosynthesis, BioC-BioH pathway, malonyl-ACP => pimeloyl-ACP (module M00572, complete in this genome):
Step 1: Malonyl-[acyl-carrier protein] => Malonyl-[acp] methyl ester. S-Adenosyl-L-methionine + Malonyl-[acyl-carrier protein] <=> S-Adenosyl-L-homocysteine + Malonyl-[acp] methyl ester (R09543, EC 2.1.1.197). Catalysed by malonyl-CoA O-methyltransferase: bioC (PGA1_c09170).
Step 2: Malonyl-[acp] methyl ester => 3-Ketoglutaryl-[acp] methyl ester. Malonyl-[acp] methyl ester + Malonyl-[acyl-carrier protein] <=> 3-Ketoglutaryl-[acp] methyl ester + CO2 + Acyl-carrier protein (R10115, EC 2.3.1.179, 2.3.1.41). Catalysed by 3-oxoacyl-[acyl-carrier-protein] synthase I: fabB (PGA1_c04650); 3-oxoacyl-[acyl-carrier-protein] synthase II: fabF2 (PGA1_c17890).
Step 3: 3-Ketoglutaryl-[acp] methyl ester => 3-Hydroxyglutaryl-[acp] methyl ester. 3-Ketoglutaryl-[acp] methyl ester + NADPH + H+ <=> 3-Hydroxyglutaryl-[acp] methyl ester + NADP+ (R10116, EC 1.1.1.100). Catalysed by 3-oxoacyl-[acyl-carrier protein] reductase: PGA1_c10650, fabG (PGA1_c17930), PGA1_c31980.
Step 4: 3-Hydroxyglutaryl-[acp] methyl ester => Enoylglutaryl-[acp] methyl ester. 3-Hydroxyglutaryl-[acp] methyl ester <=> Enoylglutaryl-[acp] methyl ester + H2O (R10117, EC 4.2.1.59). Catalysed by 3-hydroxyacyl-[acyl-carrier-protein] dehydratase: fabZ (PGA1_c14300).
Step 5: Enoylglutaryl-[acp] methyl ester => Glutaryl-[acp] methyl ester. Enoylglutaryl-[acp] methyl ester + NADPH + H+ <=> Glutaryl-[acp] methyl ester + NADP+ (R10118, EC 1.3.1.10). Catalysed by enoyl-[acyl-carrier protein] reductase I: fabI1 (PGA1_c04640), fabI2 (PGA1_c16810).
Step 6: Glutaryl-[acp] methyl ester => 3-Ketopimeloyl-[acp] methyl ester. Glutaryl-[acp] methyl ester + Malonyl-[acyl-carrier protein] <=> 3-Ketopimeloyl-[acp] methyl ester + CO2 + Acyl-carrier protein (R10119, EC 2.3.1.179, 2.3.1.41). Catalysed by 3-oxoacyl-[acyl-carrier-protein] synthase I: fabB; 3-oxoacyl-[acyl-carrier-protein] synthase II: fabF2.
Step 7: 3-Ketopimeloyl-[acp] methyl ester => 3-Hydroxypimeloyl-[acp] methyl ester. 3-Ketopimeloyl-[acp] methyl ester + NADPH + H+ <=> 3-Hydroxypimeloyl-[acp] methyl ester + NADP+ (R10120, EC 1.1.1.100). Catalysed by 3-oxoacyl-[acyl-carrier protein] reductase: PGA1_c10650, fabG, PGA1_c31980.
Step 8: 3-Hydroxypimeloyl-[acp] methyl ester => Enoylpimeloyl-[acp] methyl ester. 3-Hydroxypimeloyl-[acp] methyl ester <=> Enoylpimeloyl-[acp] methyl ester + H2O (R10121, EC 4.2.1.59). Catalysed by 3-hydroxyacyl-[acyl-carrier-protein] dehydratase: fabZ.
Step 9: Enoylpimeloyl-[acp] methyl ester => Pimeloyl-[acyl-carrier protein] methyl ester. Enoylpimeloyl-[acp] methyl ester + NADPH + H+ <=> Pimeloyl-[acyl-carrier protein] methyl ester + NADP+ (R10122, EC 1.3.1.10). Catalysed by enoyl-[acyl-carrier protein] reductase I: fabI1, fabI2.
Step 10: Pimeloyl-[acyl-carrier protein] methyl ester => Pimeloyl-[acyl-carrier protein]. Pimeloyl-[acyl-carrier protein] methyl ester + H2O <=> Pimeloyl-[acyl-carrier protein] + Methanol (R09725, EC 3.1.1.85). Catalysed by pimeloyl-[acyl-carrier protein] methyl ester esterase: PGA1_c09160.

Biotin biosynthesis, pimeloyl-ACP/CoA => biotin (module M00123, complete in this genome):
Step 1: Pimeloyl-[acyl-carrier protein] => 8-Amino-7-oxononanoate. Pimeloyl-[acyl-carrier protein] + L-Alanine <=> 8-Amino-7-oxononanoate + Acyl-carrier protein + CO2 (R10124, EC 2.3.1.47). Catalysed by 8-amino-7-oxononanoate synthase: bioF (PGA1_c09130).
Step 2: New starting compound: Pimeloyl-CoA => 8-Amino-7-oxononanoate. Pimeloyl-CoA + L-Alanine <=> 8-Amino-7-oxononanoate + CoA + CO2 (R03210, EC 2.3.1.47). Catalysed by 8-amino-7-oxononanoate synthase: bioF.
Step 3: 8-Amino-7-oxononanoate => 7,8-Diaminononanoate. S-Adenosyl-L-methionine + 8-Amino-7-oxononanoate <=> S-Adenosyl-4-methylthio-2-oxobutanoate + 7,8-Diaminononanoate (R03231, EC 2.6.1.62). Catalysed by adenosylmethionine---8-amino-7-oxononanoate aminotransferase: bioA (PGA1_c09150).
Step 4: 7,8-Diaminononanoate => Dethiobiotin. ATP + 7,8-Diaminononanoate + CO2 <=> ADP + Orthophosphate + Dethiobiotin (R03182, EC 6.3.3.3). Catalysed by dethiobiotin synthetase: bioD (PGA1_c09140).
Step 5: Dethiobiotin => Biotin. Dethiobiotin + Sulfur donor + 2 S-Adenosyl-L-methionine + 2 e- + 2 H+ <=> Biotin + 2 L-Methionine + 2 5'-Deoxyadenosine (R01078, EC 2.8.1.6). Catalysed by biotin synthase: bioB (PGA1_c09120).

Further reactions:
- 8-Amino-7-(carboxyamino)nonanoate => Dethiobiotin. 8-Amino-7-(carboxyamino)nonanoate + ATP <=> Dethiobiotin + ADP + Orthophosphate (R12934, EC 6.3.3.3). Catalysed by dethiobiotin synthetase: bioD.
- Biotin => Biotinyl-5'-AMP. ATP + Biotin <=> Diphosphate + Biotinyl-5'-AMP (R01074, EC 6.3.4.15). Catalysed by BirA family transcriptional regulator, biotin operon repressor / biotin---[acetyl-CoA-carboxylase] ligase: birA (PGA1_c10560).
- Biotinyl-5'-AMP => Holo-[carboxylase]. Biotinyl-5'-AMP + Apo-[carboxylase] <=> AMP + Holo-[carboxylase] (R05145, EC 6.3.4.15). Catalysed by BirA family transcriptional regulator, biotin operon repressor / biotin---[acetyl-CoA-carboxylase] ligase: birA.

Modules complete in this genome:
- Biotin biosynthesis, pimeloyl-ACP/CoA => biotin (M00123)
- Pimeloyl-ACP biosynthesis, BioC-BioH pathway, malonyl-ACP => pimeloyl-ACP (M00572)
